L-tyrosine biosynthesis in Vibrio nereis

Class: Amino-acid biosynthesis. Proteins placed by automatic annotation (unreviewed entries).

Sub-pathway: (4-hydroxyphenyl)pyruvate from prephenate (NAD(+) route)
Step 1 of 1: prephenate dehydrogenase (EC 1.3.1.12); chorismate mutase (EC 5.4.99.5). Genes: tyrA (AKJ17_01915, A0A0M0HSX0)
  prephenate + NAD(+) = 3-(4-hydroxyphenyl)pyruvate + CO2 + NADH [RHEA:13869]
  chorismate = prephenate [RHEA:13897]
